Pathway: Carbon fixation pathways in prokaryotes - Herbaspirillum seropedicae SmR1
KEGG pathway hse00720
Organism: Herbaspirillum seropedicae SmR1 (Prokaryotes > Bacteria > Betaproteobacteria > Herbaspirillum)
Projected from a reference pathway through KEGG orthologs, so not all of it need apply to this organism.
Class: Metabolism > Energy metabolism

Phosphate acetyltransferase-acetate kinase pathway, acetyl-CoA => acetate (module M00579, complete in this genome):
1) Acetyl-CoA <=> Acetyl phosphate. Acetyl-CoA + Orthophosphate <=> CoA + Acetyl phosphate (R00230, EC 2.3.1.8). Catalysed by phosphate acetyltransferase: pta (Hsero_0263), Hsero_2407.
2) Acetyl phosphate <=> Acetate. ATP + Acetate <=> ADP + Acetyl phosphate (R00315, EC 2.7.2.1). Catalysed by acetate kinase: ackA (Hsero_0264).

Reductive citrate cycle (Arnon-Buchanan cycle) (module M00173, partly present):
1) Acetyl-CoA => Pyruvate. Reaction R01196 or R10866. No gene is listed for this step.
2) Pyruvate => Phosphoenolpyruvate. ATP + Pyruvate + H2O <=> AMP + Phosphoenolpyruvate + Orthophosphate (R00199, EC 2.7.9.2). Catalysed by pyruvate, water dikinase: ppsA (Hsero_2195).
3) Phosphoenolpyruvate => Oxaloacetate. Orthophosphate + Oxaloacetate <=> H2O + Phosphoenolpyruvate + CO2 (R00345, EC 4.1.1.31). Catalysed by phosphoenolpyruvate carboxylase: ppc (Hsero_2925).
4) Oxaloacetate => (S)-Malate. (S)-Malate + NAD+ <=> Oxaloacetate + NADH + H+ (R00342, EC 1.1.1.37). Catalysed by malate dehydrogenase: mdh (Hsero_2976).
5) (S)-Malate <=> Fumarate. (S)-Malate <=> Fumarate + H2O (R01082, EC 4.2.1.2). Catalysed by fumarate hydratase, class I: fumA (Hsero_1543); fumarate hydratase, class II: fumC (Hsero_1513).
6) Fumarate <=> Succinate. Quinone + Succinate <=> Hydroquinone + Fumarate (R02164, EC 1.3.5.1). Catalysed by succinate dehydrogenase flavoprotein subunit: sdhA (Hsero_2973); succinate dehydrogenase iron-sulfur subunit: sdhB (Hsero_2972); succinate dehydrogenase cytochrome b subunit: sdhC (Hsero_2974).
7) Succinate => Succinyl-CoA. ATP + Succinate + CoA <=> ADP + Orthophosphate + Succinyl-CoA (R00405, EC 6.2.1.5). Catalysed by succinyl-CoA synthetase alpha subunit: sucD (Hsero_0658); succinyl-CoA synthetase beta subunit: sucC (Hsero_0657).
8) Succinyl-CoA => 2-Oxoglutarate. Reaction R01197. No gene is listed for this step.
9) 2-Oxoglutarate => Isocitrate. Isocitrate + NADP+ <=> 2-Oxoglutarate + CO2 + NADPH + H+ (R00267, EC 1.1.1.42). Catalysed by isocitrate dehydrogenase: icd (Hsero_2515), icd (Hsero_1396).
10) Isocitrate => cis-Aconitate. Isocitrate <=> cis-Aconitate + H2O (R01900, EC 4.2.1.3). Catalysed by aconitate hydratase: acnA (Hsero_2979).
11) cis-Aconitate => Citrate. Citrate <=> cis-Aconitate + H2O (R01325, EC 4.2.1.3). Catalysed by aconitate hydratase: acnA.
12) Citrate => (3S)-Citryl-CoA. Reaction R01322. No gene is listed for this step.
13) (3S)-Citryl-CoA => Oxaloacetate + Acetyl-CoA. Reaction R00354. No gene is listed for this step.

Further reactions:
- Acetyl-CoA => Malonyl-CoA. ATP + Acetyl-CoA + HCO3- <=> ADP + Orthophosphate + Malonyl-CoA (R00742, EC 6.4.1.2). Catalysed by acetyl-CoA carboxylase, biotin carboxylase subunit: accC (Hsero_0388), accC (Hsero_4113); acetyl-CoA carboxylase carboxyl transferase subunit alpha: accA (Hsero_1872); acetyl-CoA carboxylase carboxyl transferase subunit beta: accD (Hsero_3290); acetyl-CoA carboxylase biotin carboxyl carrier protein: accB (Hsero_0389), accB (Hsero_4112).
- 3-Methylfumaryl-CoA => (3S)-Citramalyl-CoA. 3-Methylfumaryl-CoA + H2O <=> (3S)-Citramalyl-CoA (R09282, EC 4.2.1.153). Catalysed by 3-methylfumaryl-CoA hydratase: Hsero_2799.
- Acetoacetyl-CoA => Acetyl-CoA. 2 Acetyl-CoA <=> CoA + Acetoacetyl-CoA (R00238, EC 2.3.1.9). Catalysed by acetyl-CoA C-acetyltransferase: atoB (Hsero_0926), phbA2 (Hsero_0239), paaJ (Hsero_4008), paaJ (Hsero_3820).
- 10-Formyltetrahydrofolate => 5,10-Methenyltetrahydrofolate. 5,10-Methenyltetrahydrofolate + H2O <=> 10-Formyltetrahydrofolate + H+ (R01655, EC 3.5.4.9). Catalysed by methylenetetrahydrofolate dehydrogenase (NADP+) / methenyltetrahydrofolate cyclohydrolase: folD (Hsero_1451).
- 5,10-Methenyltetrahydrofolate => 5,10-Methylenetetrahydrofolate. 5,10-Methylenetetrahydrofolate + NADP+ <=> 5,10-Methenyltetrahydrofolate + NADPH (R01220, EC 1.5.1.5). Catalysed by methylenetetrahydrofolate dehydrogenase (NADP+) / methenyltetrahydrofolate cyclohydrolase: folD.
- 5,10-Methylenetetrahydrofolate => 5-Methyltetrahydrofolate. 5-Methyltetrahydrofolate + NAD+ <=> 5,10-Methylenetetrahydrofolate + NADH + H+ (R07168, EC 1.5.1.54). Catalysed by methylenetetrahydrofolate reductase (NADH): metF (Hsero_4287).
- Acetate => Acetyl-CoA. ATP + Acetate + CoA <=> AMP + Diphosphate + Acetyl-CoA (R00235, EC 6.2.1.1). Catalysed by acetyl-CoA synthetase: acs (Hsero_0924), acs (Hsero_0019), acs (Hsero_1545).

Modules complete in this genome:
- Phosphate acetyltransferase-acetate kinase pathway, acetyl-CoA => acetate (M00579)
